A KEGG organism pathway
Organism: Streptococcus sanguinis (Prokaryotes > Bacteria > Bacilli > Streptococcus)
Projected from a reference pathway through KEGG orthologs, so not all of it need apply to this organism.

[Reactions]
  Phylloquinone => Phylloquinol. Phylloquinone + NADH + H+ <=> Phylloquinol + NAD+ (R03816, EC 1.6.5.2). Catalysed by NAD(P)H dehydrogenase (quinone): SSA_0047.
  Menaquinone => Menaquinol. Menaquinone + H+ + NADH <=> Menaquinol + NAD+ (R02964, EC 1.6.5.2). Catalysed by NAD(P)H dehydrogenase (quinone): SSA_0047.

Name of this pathway: Ubiquinone and other terpenoid-quinone biosynthesis - Streptococcus sanguinis
KEGG pathway ssa00130
Class: Metabolism > Metabolism of cofactors and vitamins
